L-lysine degradation via saccharopine pathway in Sandarakinorhabdus cyanobacteriorum

Class: Amino-acid degradation. Proteins placed by automatic annotation (unreviewed entries).

Sub-pathway: glutaryl-CoA from L-lysine
Step 6 of 6: dihydrolipoyllysine-residue succinyltransferase (EC 2.3.1.61). Genes: CHU93_08525 (A0A255YI63)
  N(6)-[(R)-dihydrolipoyl]-L-lysyl-[protein] + succinyl-CoA = N(6)-[(R)-S(8)-succinyldihydrolipoyl]-L-lysyl-[protein] + CoA [RHEA:15213]
